Staphyloxanthin biosynthesis in Jeotgalibaca porci

Class: Carotenoid biosynthesis. Proteins placed by automatic annotation (unreviewed entries).

Other members. Genes: G7058_05465 (A0A6G7WH25)
